Organism: Tomitella fengzijianii HY188, genome GCF_007559025.1 (Actinomycetota); 33 of 33 orthologous groups of one pathway present.

- RplA, Ribosomal protein L1 (COG0081): FO059_RS03345 (WP_143906335.1, 237 aa)
- RplB, Ribosomal protein L2 (COG0090): FO059_RS03780 (WP_143906484.1, 279 aa)
- RplC, Ribosomal protein L3 (COG0087): FO059_RS03765 (WP_143906479.1, 218 aa)
- RplD, Ribosomal protein L4 (COG0088): FO059_RS03770 (WP_143906481.1, 223 aa)
- RplE, Ribosomal protein L5 (COG0094): FO059_RS03825 (WP_143906497.1, 188 aa)
- RplF, Ribosomal protein L6P/L9E (COG0097): FO059_RS03840 (WP_143906503.1, 179 aa)
- RplI, Ribosomal protein L9 (COG0359): FO059_RS17620 (WP_143910232.1, 153 aa)
- RplJ, Ribosomal protein L10 (COG0244): FO059_RS03350 (WP_143906337.1, 177 aa)
- RplK, Ribosomal protein L11 (COG0080): FO059_RS03340 (WP_143906333.1, 144 aa)
- RplL, Ribosomal protein L7/L12 (COG0222): FO059_RS03355 (WP_143906339.1, 129 aa)
- RplM, Ribosomal protein L13 (COG0102): FO059_RS03935 (WP_143906540.1, 147 aa)
- RplN, Ribosomal protein L14 (COG0093): FO059_RS03815 (WP_143906493.1, 122 aa)
- RplO, Ribosomal protein L15 (COG0200): FO059_RS03860 (WP_143906512.1, 147 aa)
- RplP, Ribosomal protein L16/L10AE (COG0197): FO059_RS03800 (WP_143906488.1, 138 aa)
- RplQ, Ribosomal protein L17 (COG0203): FO059_RS03920 (WP_143906536.1, 185 aa)
- RplR, Ribosomal protein L18 (COG0256): FO059_RS03845 (WP_143906505.1, 135 aa)
- RplS, Ribosomal protein L19 (COG0335): FO059_RS10645 (WP_143908650.1, 113 aa)
- RplT, Ribosomal protein L20 (COG0292): FO059_RS11275 (WP_143908832.1, 129 aa)
- RplU, Ribosomal protein L21 (COG0261): FO059_RS12885 (WP_143909338.1, 102 aa)
- RplV, Ribosomal protein L22 (COG0091): FO059_RS03790 (WP_143906486.1, 135 aa)
- RplW, Ribosomal protein L23 (COG0089): FO059_RS03775 (WP_143906483.1, 104 aa)
- RplX, Ribosomal protein L24 (COG0198): FO059_RS03820 (WP_143906495.1, 104 aa)
- RplY, Ribosomal protein L25 (general stress protein Ctc) (COG1825): FO059_RS06605 (WP_143907380.1, 202 aa)
- RpmA, Ribosomal protein L27 (COG0211): FO059_RS12880 (WP_143909336.1, 85 aa)
- RpmB, Ribosomal protein L28 (COG0227): FO059_RS10825 (WP_143908703.1, 63 aa)
- RpmC, Ribosomal protein L29 (COG0255): FO059_RS03805 (WP_143906489.1, 78 aa)
- RpmD, Ribosomal protein L30/L7E (COG1841): FO059_RS03855 (WP_143906510.1, 61 aa)
- RpmE, Ribosomal protein L31 (COG0254): FO059_RS08045 (WP_143907827.1, 75 aa)
- RpmF, Ribosomal protein L32 (COG0333): FO059_RS10785 (WP_143908691.1, 60 aa)
- RpmG, Ribosomal protein L33 (COG0267): FO059_RS18300 (WP_158726652.1, 54 aa)
- RpmH, Ribosomal protein L34 (COG0230): FO059_RS17940 (WP_143910285.1, 47 aa)
- RpmI, Ribosomal protein L35 (COG0291): FO059_RS11280 (WP_143908834.1, 64 aa)
- RpmJ, Ribosomal protein L36 (COG0257): FO059_RS03895 (WP_143906526.1, 37 aa)

Pathway or system: Ribosome 50S subunit.
